Pathway: Homologous recombination - Kutzneria sp. CA-103260
KEGG pathway kut03440
Organism: Kutzneria sp. CA-103260 (Prokaryotes > Bacteria > Actinomycetota > Kutzneria)
Derived from the reference map by orthology, which does not show that the pathway is active here.
Class: Genetic Information Processing > Replication and repair

Homologous recombination (HR) is essential for the accurate repair of DNA double-strand breaks (DSBs), potentially lethal lesions. HR takes place in the late S-G2 phase of the cell cycle and involves the generation of a single-stranded region of DNA, followed by strand invasion, formation of a Holliday junction, DNA synthesis using the intact strand as a template, branch migration and resolution. It is investigated that RecA/Rad51 family proteins play a central role. The breast cancer susceptibility protein Brca2 and the RecQ helicase BLM (Bloom syndrome mutated) are tumor suppressors that maintain genome integrity, at least in part, through HR.

## Genes
- JJ691_58860: Single-stranded DNA-binding protein [K03111]
- JJ691_78350: single-stranded DNA-binding protein [K03111]
- recF (JJ691_77650): DNA replication and repair protein RecF [K03629]
- recO (JJ691_57320): DNA repair protein RecO [K03584]
- recR (JJ691_75490): recombination protein RecR [K06187]
- recA (JJ691_98920): recombination protein RecA [K03553]
- polA (JJ691_52050): DNA polymerase I [K02335; EC 2.7.7.7]
- ruvA (JJ691_46060): Holliday junction ATP-dependent DNA helicase RuvA [K03550]
- ruvB_1 (JJ691_46050): Holliday junction ATP-dependent DNA helicase RuvB [K03551; EC 5.6.2.4]
- ruvC (JJ691_46070): Holliday junction resolvase [K01159; EC 3.1.21.10]
- recG (JJ691_92240): ATP-dependent DNA helicase RecG [K03655; EC 5.6.2.4]
- JJ691_44300: ATP-dependent RecD-like DNA helicase [K03581; EC 3.1.11.5]
- JJ691_81180: ATP-dependent RecD-like DNA helicase [K03581; EC 3.1.11.5]
- dnaE_2 (JJ691_95110): DNA polymerase III subunit alpha [K02337; EC 2.7.7.7]
- dnaN_1 (JJ691_74910): DNA polymerase III subunit beta [K02338; EC 2.7.7.7]
- dnaN_2 (JJ691_77670): DNA polymerase III subunit beta [K02338; EC 2.7.7.7]
- dnaX (JJ691_75520): DNA polymerase III subunit gamma/tau [K02343; EC 2.7.7.7]
- holA (JJ691_57840): DNA polymerase III subunit delta [K02340; EC 2.7.7.7]
- holB (JJ691_74560): DNA polymerase III subunit delta' [K02341; EC 2.7.7.7]
- dnaQ (JJ691_55070): DNA polymerase III subunit epsilon [K02342; EC 2.7.7.7]
- JJ691_78110: DNA polymerase III subunit epsilon [K02342; EC 2.7.7.7]
- priA (JJ691_44940): primosomal protein N'/primosome assembly protein PriA [K04066; EC 5.6.2.4]
